AGORA2 Selenomonas sputigena ATCC 35185: Galactose metabolism
Organism: Selenomonas sputigena ATCC 35185
7 reactions and 9 genes.

reaction | equation | compartment | EC | gene rule | PMID
GLTPD: Galactitol-1-phosphate dehydrogenase | Galactitol 1-phosphate + NAD+ ⇌ H+ + NADH + D-Tagatose 6-phosphate | cytosol | 1.1.1.251 | SELSPUOL_RS09790 | -
LACZ: b-galactosidase | H2O + Lactose → D-Galactose + D-glucose | cytosol | 3.2.1.23 | SELSPUOL_RS00540 | -
GALK: Galactokinase | ATP + D-Galactose → ADP + D-galactopyranose 1-phosphate + H+ | cytosol | 2.7.1.6 | SELSPUOL_RS00545 | -
GALT: Galactose-1-Phosphate Uridylyltransferase | D-galactopyranose 1-phosphate + H+ + UTP ⇌ Diphosphate + UDP-D-galactose(2-) | cytosol | 2.7.7.10, 2.7.7.64 | SELSPUOL_RS03715 or SELSPUOL_RS00555 | -
UDPG4E: UDPglucose 4-Epimerase | UDPglucose ⇌ UDP-D-galactose(2-) | cytosol | 5.1.3.2 | SELSPUOL_RS00550 or SELSPUOL_RS06500 or SELSPUOL_RS08615 | -
UGLT: UDPglucose-Hexose-1-Phosphate Uridylyltransferase | D-galactopyranose 1-phosphate + UDPglucose ⇌ D-Glucose 1-phosphate + UDP-D-galactose(2-) | cytosol | 2.7.7.12 | - | -
GALU: UTP-Glucose-1-Phosphate Uridylyltransferase | D-Glucose 1-phosphate + H+ + UTP ⇌ Diphosphate + UDPglucose | cytosol | 2.7.7.9 | SELSPUOL_RS00160 | -

Genes: SELSPUOL_RS00545, SELSPUOL_RS03715, SELSPUOL_RS00555, SELSPUOL_RS00160, SELSPUOL_RS09790, SELSPUOL_RS00540, SELSPUOL_RS00550, SELSPUOL_RS06500, SELSPUOL_RS08615